One subsystem of Gut microbiome atlas model msp_1637, a genome-scale metabolic model of unclassified Ruminococcaceae (metagenomic species pangenome msp_1637): 5 reactions.
The model file names no subsystems; reactions are grouped by the subsystem or pathway that their identifiers have in BiGG, VMH, KEGG or MetaCyc, so a group may be only a fragment of its pathway.

reaction | equation | compartment | EC | gene rule | PMID
Estrone 3-sulfate sulfohydrolase | H2O + Estrone 3-sulfate → Sulfate + H+ + Estrone | cytosol | 3.1.6.1 | - | -
Cortolone:NAD+ oxidoreductase | NADH + H+ + Urocortisone → NAD + Cortolone | cytosol | 1.1.1.53 | - | -
Cortol:NAD+ oxidoreductase | NADH + H+ + Urocortisol → NAD + Cortol | cytosol | 1.1.1.53 | - | -
3alpha,20alpha,21-Trihydroxy-5beta-pregnane-11-one:NAD+ | NADH + H+ + 5beta-Pregnane-3alpha,21-diol-11,20-dione → NAD + 3alpha,20alpha,21-Trihydroxy-5beta-pregnane-11-one | cytosol | 1.1.1.53 | - | -
Pregnanediol:NAD+ oxidoreductase | NADH + H+ + 3alpha-Hydroxy-5beta-pregnane-20-one → NAD + Diol | cytosol | 1.1.1.53 | - | -

Subsystem: Steroid hormone biosynthesis